Solute transport > carrier-mediated transport > MFS superfamily > DHA-1 family
Oryza sativa Kitaake, MapMan bin assignment (PLAZA 5.0)

Identifier: 24.2.2.2
Parent bin: Solute transport > carrier-mediated transport > MFS superfamily
Child terms with annotated genes: Solute transport > carrier-mediated transport > MFS superfamily > DHA-1 family > metal chelator transporter (ZIF/TOM) (13); Solute transport > carrier-mediated transport > MFS superfamily > DHA-1 family > metal chelator transporter (TCR) (3); Solute transport > carrier-mediated transport > MFS superfamily > DHA-1 family > phosphate transporter (PHT5) (5)

Solute transport > carrier-mediated transport > MFS superfamily > DHA-1 family > metal chelator transporter (ZIF/TOM) (13):
- OsKitaake11g020700
- OsKitaake12g025300
- OsKitaake12g025100
- OsKitaake12g025000
- OsKitaake11g020900
- OsKitaake07g052600
- OsKitaake01g120100
- OsKitaake11g020800
- OsKitaake11g021400
- OsKitaake12g024900
- OsKitaake12g025500
- OsKitaake01g127100
- OsKitaake11g021100

Solute transport > carrier-mediated transport > MFS superfamily > DHA-1 family > metal chelator transporter (TCR) (3):
OsKitaake02g280400, OsKitaake05g108000, OsKitaake11g034300

Solute transport > carrier-mediated transport > MFS superfamily > DHA-1 family > phosphate transporter (PHT5) (5):
OsKitaake06g019000 OsKitaake09g169050 OsKitaake04g231800 OsKitaake02g286400 OsKitaake09g169200
